UDP-N-acetyl-alpha-D-glucosamine biosynthesis in Paenibacillus mucilaginosus 3016

Class: Nucleotide-sugar biosynthesis. Proteins placed by automatic annotation (unreviewed entries).

Sub-pathway: UDP-N-acetyl-alpha-D-glucosamine from N-acetyl-alpha-D-glucosamine 1-phosphate
Step 1 of 1: UDP-N-acetylglucosamine diphosphorylase (EC 2.7.7.23); glucosamine-1-phosphate N-acetyltransferase (EC 2.3.1.157). Genes: glmU (PM3016_7143, H6NSH0)
  N-acetyl-alpha-D-glucosamine 1-phosphate + UTP + H(+) = UDP-N-acetyl-alpha-D-glucosamine + diphosphate [RHEA:13509]
  alpha-D-glucosamine 1-phosphate + acetyl-CoA = N-acetyl-alpha-D-glucosamine 1-phosphate + CoA + H(+) [RHEA:13725]
